Chorismate biosynthesis in Aspergillus tubingensis CBS 134.48

Class: Metabolic intermediate biosynthesis. Proteins placed by automatic annotation (unreviewed entries).

Sub-pathway: chorismate from D-erythrose 4-phosphate and phosphoenolpyruvate
Step 1 of 7: 3-deoxy-7-phosphoheptulonate synthase (EC 2.5.1.54). Genes: ASPTUDRAFT_46607 (A0A1L9MWF6)
  D-erythrose 4-phosphate + phosphoenolpyruvate + H2O = 7-phospho-2-dehydro-3-deoxy-D-arabino-heptonate + phosphate [RHEA:14717]
Step 6 of 7: 3-phosphoshikimate 1-carboxyvinyltransferase (EC 2.5.1.19); 3-dehydroquinate synthase (EC 4.2.3.4); 3-dehydroquinate dehydratase (EC 4.2.1.10); shikimate dehydrogenase (NADP(+)) (EC 1.1.1.25); shikimate kinase (EC 2.7.1.71). Genes: ASPTUDRAFT_38006 (A0A1L9NP76)
  3-phosphoshikimate + phosphoenolpyruvate = 5-O-(1-carboxyvinyl)-3-phosphoshikimate + phosphate [RHEA:21256]
  7-phospho-2-dehydro-3-deoxy-D-arabino-heptonate = 3-dehydroquinate + phosphate [RHEA:21968]
  3-dehydroquinate = 3-dehydroshikimate + H2O [RHEA:21096]
  shikimate + NADP(+) = 3-dehydroshikimate + NADPH + H(+) [RHEA:17737]
  shikimate + ATP = 3-phosphoshikimate + ADP + H(+) [RHEA:13121]
Step 7 of 7: chorismate synthase (EC 4.2.3.5). Genes: ASPTUDRAFT_162807 (A0A1L9NMR2)
  5-O-(1-carboxyvinyl)-3-phosphoshikimate = chorismate + phosphate [RHEA:21020]

Not placed at a step:
Other members. Genes: ASPTUDRAFT_176828 (A0A1L9MV53)
